CTP biosynthesis via de novo pathway in Micrococcus luteus NCTC 2665

Class: Pyrimidine metabolism. Proteins placed by automatic annotation (unreviewed entries).

Sub-pathway: UDP from UMP (UMPK route)
Step 1 of 1: UMP kinase (EC 2.7.4.22). Genes: pyrH (Mlut_06760, C5C9Q6)
  UMP + ATP = UDP + ADP [RHEA:24400]

Sub-pathway: CTP from UDP
Step 2 of 2: CTP synthase (glutamine hydrolyzing) (EC 6.3.4.2). Genes: pyrG (Mlut_14180, C5CAL3)
  UTP + L-glutamine + ATP + H2O = CTP + L-glutamate + ADP + phosphate + 2 H(+) [RHEA:26426]
  L-glutamine + H2O = L-glutamate + NH4(+) [RHEA:15889]
  UTP + NH4(+) + ATP = CTP + ADP + phosphate + 2 H(+) [RHEA:16597]
